A KEGG organism pathway
Organism: Paucimonas lemoignei (Prokaryotes > Bacteria > Betaproteobacteria > Paucimonas)
Projected from a reference pathway through KEGG orthologs, so not all of it need apply to this organism.

Reactions
* 1-Hydroxymethylnaphthalene => 1-Naphthaldehyde. 1-Hydroxymethylnaphthalene + NAD+ <=> 1-Naphthaldehyde + NADH + H+ (R06917, EC 1.1.1.1). Catalysed by S-(hydroxymethyl)glutathione dehydrogenase / alcohol dehydrogenase: adhC (NCTC10937_01491); alcohol dehydrogenase: adhB (NCTC10937_01281).
* (2-Naphthyl)methanol => 2-Naphthaldehyde. (2-Naphthyl)methanol + NAD+ <=> 2-Naphthaldehyde + NADH + H+ (R06927, EC 1.1.1.1). Catalysed by S-(hydroxymethyl)glutathione dehydrogenase / alcohol dehydrogenase: adhC; alcohol dehydrogenase: adhB.

Name of this pathway: Naphthalene degradation - Paucimonas lemoignei
KEGG pathway plg00626
Class: Metabolism > Xenobiotics biodegradation and metabolism
